# Fructose and mannose metabolism - Acinetobacter chenhuanii
KEGG pathway achu00051
Organism: Acinetobacter chenhuanii (Prokaryotes > Bacteria > other Gammaproteobacteria > Acinetobacter)
Derived from the reference map by orthology, which does not show that the pathway is active here.
Only part of this genome's gene assignments is listed here.
Class: Metabolism > Carbohydrate metabolism

Reactions
  D-Glyceraldehyde 3-phosphate <=> Glycerone phosphate (R01015, EC 5.3.1.1). Catalysed by triosephosphate isomerase (TIM): tpiA (ABLB96_04335).
  D-Fructose 1-phosphate => D-Fructose 1,6-bisphosphate. ATP + D-Fructose 1-phosphate <=> ADP + D-Fructose 1,6-bisphosphate (R13203, EC 2.7.1.56). Catalysed by 1-phosphofructokinase: pfkB (ABLB96_10255).
  L-Fuculose 1-phosphate => (S)-Lactaldehyde + Glycerone phosphate. L-Fuculose 1-phosphate <=> Glycerone phosphate + (S)-Lactaldehyde (R02262, EC 4.1.2.17). Catalysed by L-fuculose-phosphate aldolase: ABLB96_03750.
